# Regulation of actin cytoskeleton - Gavialis gangeticus (Gharial)
KEGG pathway ggn04810
Organism: Gavialis gangeticus (Gharial) (Eukaryotes > Animals > Reptiles > Crocodylia)
The steps and any description are KEGG's general ones. This genome's genes are matched to them by orthology.
Class: Cellular Processes > Cell motility

Interactions and regulation (reference wiring, genes placed by orthology):
* Key: -> activation, -| inhibition, => induced expression, =| repressed expression, --- binding, -+- dissociation, ..> indirect effect, -/- lost interaction, ... state change.
* 1-Acyl-sn-glycerol 3-phosphate -> LPAR1/LPAR4/LPAR5
* LPAR1/LPAR4/LPAR5 -> GNA12/GNA13
* GNA12/GNA13 -> ARHGEF12
* ARHGEF12 -> 109300191 [RHOA]
* CXCL12 -> CXCR4
* CXCR4 -> GNA12/GNA13
* F2 -> F2R
* F2R -> GNA12/GNA13
* C5 group (C5, C7, C8A, C8B, C8G, C9, 109297861 [C6], 109297863 [C6]) -> AKT1/AKT3
* AKT1/AKT3 -> RGCC/109300694 [RGCC] (phosphorylation)
* RGCC/109300694 [RGCC] -> 109300191 [RHOA]

Genes:
* LPAR1 (109297344): lysophosphatidic acid receptor 1 [K04289]
* LPAR4 (109300489): lysophosphatidic acid receptor 4 [K04275]
* LPAR5 (109304847): lysophosphatidic acid receptor 5 [K08390]
* CXCL12 (109287464): stromal cell-derived factor 1 [K10031]
* CXCR4 (109301354): C-X-C chemokine receptor type 4 [K04189]
* F2 (109298901): prothrombin [K01313; EC 3.4.21.5]
* F2R (109298113): proteinase-activated receptor 1 [K03914]
* GNA12 (109294314): guanine nucleotide-binding protein subunit alpha-12 [K04346]
* GNA13 (109296855): guanine nucleotide-binding protein subunit alpha-13 [K04639]
* ARHGEF12 (109292568): rho guanine nucleotide exchange factor 12 [K07532]
* 109300191: rho-related GTP-binding protein RhoC-like isoform X1 [K04513]
* C5 (109293054): complement C5 isoform X1 [K03994]
* 109297861: complement component C6-like [K03995]
* 109297863: complement component C6-like isoform X1 [K03995]
* C7 (109297864): complement component C7 [K03996]
* C8A (109286600): complement component C8 alpha chain [K03997]
* C8B (109286599): complement component C8 beta chain [K03998]
* C8G (109292832): complement component C8 gamma chain [K03999]
* C9 (109297875): complement component C9 [K04000]
* AKT1 (109298405): RAC-alpha serine/threonine-protein kinase [K04456; EC 2.7.11.1]
* AKT3 (109304565): RAC-gamma serine/threonine-protein kinase [K04456; EC 2.7.11.1]
* 109300694: regulator of cell cycle RGCC-like [K26108]
* RGCC (109303277): regulator of cell cycle RGCC isoform X1 [K26108]
* INS (109299505): insulin [K04526]
* EGF (109301074): pro-epidermal growth factor isoform X1 [K04357]
* FGF1 (109289995): fibroblast growth factor 1 [K18496]
* FGF2 (109301132): fibroblast growth factor 2 [K18497]
* FGF8 (109287177): fibroblast growth factor 8 [K04358]
* FGF7 (109288585): fibroblast growth factor 7 [K04358]
* FGF18 (109290151): fibroblast growth factor 18 [K04358]
* FGF22 (109294701): fibroblast growth factor 22 [K04358]
* FGF17 (109295563): fibroblast growth factor 17 isoform X1 [K04358]
* FGF6 (109297057): fibroblast growth factor 6 [K04358]
* FGF5 (109297120): fibroblast growth factor 5 [K04358]
* FGF10 (109297843): fibroblast growth factor 10 [K04358]
* FGF3 (109298991): fibroblast growth factor 3 isoform X1 [K04358]
* FGF4 (109298992): fibroblast growth factor 4 isoform X1 [K04358]
* FGF16 (109300715): fibroblast growth factor 16 [K04358]
* FGF9 (109303266): fibroblast growth factor 9 [K04358]
* FGF20 (109303662): fibroblast growth factor 20 [K04358]
* FGF19 (109298993): fibroblast growth factor 19 [K22603]
* FGF23 (109296571): fibroblast growth factor 23 [K22428]
* PDGFA (109294307): platelet-derived growth factor subunit [K04359]
* PDGFB (109295990): platelet-derived growth factor subunit [K17386]
* PDGFC (109300845): platelet-derived growth factor [K05450]
